Glycerolipid metabolism in unclassified Succinatimonas (metagenomic species pangenome msp_1526)
Subsystem of Gut microbiome atlas model msp_1526, a genome-scale metabolic model of unclassified Succinatimonas (metagenomic species pangenome msp_1526). It holds 7 reactions.
The model file names no subsystems; reactions are grouped by the subsystem or pathway that their identifiers have in BiGG, VMH, KEGG or MetaCyc, so a group may be only a fragment of its pathway.

1. Glycerol:NAD+ oxidoreductase, EC 1.1.1.1, 1.1.1.2, 1.1.1.21, 1.1.1.72
   NADH + H+ + D-Glyceraldehyde => NAD + Glycerol  (cytosol)

2. ATP:glycerol 3-phosphotransferase, EC 2.7.1.30
   ATP + Glycerol => ADP + Glycerol-3-phosphate  (cytosol)

3. acyl-CoA:sn-glycerol-3-phosphate 1-O-acyltransferase, EC 2.3.1.15
   Glycerol-3-phosphate + Acyl-CoA => CoA + 1-Acyl-sn-glycerol 3-phosphate  (cytosol)

4. 1-acylglycerol-3-phosphate O-acyltransferase, EC 2.3.1.51
   1-Acyl-sn-glycerol 3-phosphate + Acyl-CoA => CoA + 1,2-diacyl-sn-glycerol 3-phosphate  (cytosol)

5. Glycerol:NADP+ oxidoreductase, EC 1.1.1.1, 1.1.1.2, 1.1.1.21, 1.1.1.72
   NADPH + H+ + D-Glyceraldehyde => NADP + Glycerol  (cytosol)

6. D-Glyceraldehyde:NAD+ oxidoreductase, EC 1.2.1.3
   H2O + NAD + D-Glyceraldehyde => NADH + 2 H+ + Glycerate  (cytosol)

7. UDP-sulfoquinovose:diacylglycerol alpha-D-sulfoquinovosyltransferase, EC 2.4.1.-
   UDP-6-sulfoquinovose + 1,2-Diacyl-sn-glycerol <=> UDP + SQDG  (cytosol)